UDP-alpha-D-glucuronate biosynthesis in Bacteroides caccae CL03T12C61

Class: Nucleotide-sugar biosynthesis. Proteins placed by automatic annotation (unreviewed entries).

Sub-pathway: UDP-alpha-D-glucuronate from UDP-alpha-D-glucose
Step 1 of 1: UDP-glucose 6-dehydrogenase (EC 1.1.1.22). Genes: HMPREF1061_02146 (I8V259), HMPREF1061_01813 (I8V9V7), HMPREF1061_01933 (I8VA66), HMPREF1061_04111 (I9E9W9)
  UDP-alpha-D-glucose + 2 NAD(+) + H2O = UDP-alpha-D-glucuronate + 2 NADH + 3 H(+) [RHEA:23596]
